Riboflavin biosynthesis in Mycolicibacterium chitae

Class: Cofactor biosynthesis. Proteins placed by automatic annotation (unreviewed entries).

Sub-pathway: 2-hydroxy-3-oxobutyl phosphate from D-ribulose 5-phosphate
Step 1 of 1: 3,4-dihydroxy-2-butanone-4-phosphate synthase (EC 4.1.99.12); GTP cyclohydrolase II (EC 3.5.4.25). Genes: ribBA (NCTC10485_02649, A0A448I7S7)
  D-ribulose 5-phosphate = (2S)-2-hydroxy-3-oxobutyl phosphate + formate + H(+) [RHEA:18457]
  GTP + 4 H2O = 2,5-diamino-6-hydroxy-4-(5-phosphoribosylamino)-pyrimidine + formate + 2 phosphate + 3 H(+) [RHEA:23704]

Sub-pathway: 5-amino-6-(D-ribitylamino)uracil from GTP
Step 2 of 4: diaminohydroxyphosphoribosylaminopyrimidine deaminase (EC 3.5.4.26); 5-amino-6-(5-phosphoribosylamino)uracil reductase (EC 1.1.1.193). Genes: ribD_1 (NCTC10485_02654, A0A448I7I6)
  2,5-diamino-6-hydroxy-4-(5-phosphoribosylamino)-pyrimidine + H2O + H(+) = 5-amino-6-(5-phospho-D-ribosylamino)uracil + NH4(+) [RHEA:21868]
  5-amino-6-(5-phospho-D-ribitylamino)uracil + NADP(+) = 5-amino-6-(5-phospho-D-ribosylamino)uracil + NADPH + H(+) [RHEA:17845]

Sub-pathway: riboflavin from 2-hydroxy-3-oxobutyl phosphate and 5-amino-6-(D-ribitylamino)uracil
Step 1 of 2: 6,7-dimethyl-8-ribityllumazine synthase (EC 2.5.1.78). Genes: ribH (NCTC10485_02648, A0A448I7R5)
  (2S)-2-hydroxy-3-oxobutyl phosphate + 5-amino-6-(D-ribitylamino)uracil = 6,7-dimethyl-8-(1-D-ribityl)lumazine + phosphate + 2 H2O + H(+) [RHEA:26152]
